Organism: Tropicibacter naphthalenivorans. Proteins placed by automatic annotation (unreviewed entries).

Sub-pathway: sulfite from sulfate
Step 1 of 3: sulfate adenylyltransferase (EC 2.7.7.4); adenylyl-sulfate kinase (EC 2.7.1.25). Genes: cysC (TRN7648_00131, A0A0P1FZM9)
  sulfate + ATP + H(+) = adenosine 5'-phosphosulfate + diphosphate [RHEA:18133]
  adenosine 5'-phosphosulfate + ATP = 3'-phosphoadenylyl sulfate + ADP + H(+) [RHEA:24152]

Pathway: hydrogen sulfide biosynthesis (sulfur metabolism) in Tropicibacter naphthalenivorans.
